# Coenzyme metabolism > prenylquinone biosynthesis

Organism: Ananas comosus
Source: MapMan bin assignment (PLAZA 5.0)

Coenzyme metabolism > prenylquinone biosynthesis > 4-hydroxybenzoate biosynthesis (1):
LOC109720819

Coenzyme metabolism > prenylquinone biosynthesis > solanesyl diphosphate synthase activities (3):
- LOC109717263 (probable solanesyl-diphosphate synthase 3, chloroplastic)
- LOC109720647 (solanesyl-diphosphate synthase 1, mitochondrial-like)
- LOC109724924 (solanesyl-diphosphate synthase 1, mitochondrial-like)

Coenzyme metabolism > prenylquinone biosynthesis > ubiquinone biosynthesis (3):
Aco011243 LOC109727454 LOC109726009

Coenzyme metabolism > prenylquinone biosynthesis > plastoquinone biosynthesis (1):
- LOC109714869 (2-methyl-6-phytyl-1,4-hydroquinone methyltransferase 1, chloroplastic)

Coenzyme metabolism > prenylquinone biosynthesis > accessory protein activities (4):
- Aco003983
- Aco026577
- LOC109713232 (ubiquinone biosynthesis protein COQ9, mitochondrial-like)
- LOC109728892 (ubiquinone biosynthesis protein COQ4 homolog, mitochondrial)

Identifier: 7.8
Parent bin: Coenzyme metabolism
Child terms with annotated genes: Coenzyme metabolism > prenylquinone biosynthesis > 4-hydroxybenzoate biosynthesis (1); Coenzyme metabolism > prenylquinone biosynthesis > solanesyl diphosphate synthase activities (3); Coenzyme metabolism > prenylquinone biosynthesis > ubiquinone biosynthesis (3); Coenzyme metabolism > prenylquinone biosynthesis > plastoquinone biosynthesis (1); Coenzyme metabolism > prenylquinone biosynthesis > accessory protein activities (4)
